DTDP-L-rhamnose biosynthesis in Leptospira fluminis

Class: Carbohydrate biosynthesis. Proteins placed by automatic annotation (unreviewed entries).

Member: dTDP-4-dehydrorhamnose 3,5-epimerase (EC 5.1.3.13). Genes: rfbC (EHO61_12770, A0A4R9GM25)
  dTDP-4-dehydro-6-deoxy-alpha-D-glucose = dTDP-4-dehydro-beta-L-rhamnose [RHEA:16969]
Member: dTDP-4-dehydrorhamnose reductase (EC 1.1.1.133). Genes: EHO61_12810 (A0A4V3JEB4)
  dTDP-beta-L-rhamnose + NADP(+) = dTDP-4-dehydro-beta-L-rhamnose + NADPH + H(+) [RHEA:21796]
